A KEGG organism pathway
Organism: Methylocella tundrae (Prokaryotes > Bacteria > Alphaproteobacteria > Methylocella)
Genes are placed on KEGG's reference pathway by orthology. The organism may not use every step.

[Reactions]
  4-Hydroxybenzoate + all-trans-Polyprenyl diphosphate => 4-Hydroxy-3-polyprenylbenzoate. all-trans-Polyprenyl diphosphate + 4-Hydroxybenzoate <=> 4-Hydroxy-3-polyprenylbenzoate + Diphosphate (R05000, EC 2.5.1.39). Catalysed by 4-hydroxybenzoate polyprenyltransferase: ubiA (MTUNDRAET4_2478).
  2-Methoxy-6-all-trans-polyprenyl-1,4-benzoquinol => 5-Methoxy-2-methyl-3-(all-trans-polyprenyl)benzene-1,4-diol. S-Adenosyl-L-methionine + 2-Methoxy-6-all-trans-polyprenyl-1,4-benzoquinol <=> S-Adenosyl-L-homocysteine + 5-Methoxy-2-methyl-3-(all-trans-polyprenyl)benzene-1,4-diol (R09737, EC 2.1.1.201). Catalysed by demethylmenaquinone methyltransferase / 2-methoxy-6-polyprenyl-1,4-benzoquinol methylase: ubiE (MTUNDRAET4_2584).
  Demethylmenaquinol => Menaquinol. Demethylmenaquinol + S-Adenosyl-L-methionine <=> Menaquinol + S-Adenosyl-L-homocysteine (R09736, EC 2.1.1.163). Catalysed by demethylmenaquinone methyltransferase / 2-methoxy-6-polyprenyl-1,4-benzoquinol methylase: ubiE.
  2-Polyprenyl-6-hydroxyphenol => 2-Polyprenyl-6-methoxyphenol. 2-Polyprenyl-6-hydroxyphenol + S-Adenosyl-L-methionine <=> 2-Polyprenyl-6-methoxyphenol + S-Adenosyl-L-homocysteine (R08769, EC 2.1.1.222). Catalysed by 2-polyprenyl-6-hydroxyphenyl methylase / 3-demethylubiquinone-9 3-methyltransferase: MTUNDRAET4_3589, MTUNDRAET4_3590.
  3-Demethylubiquinol => Ubiquinol. S-Adenosyl-L-methionine + 3-Demethylubiquinol <=> S-Adenosyl-L-homocysteine + Ubiquinol (R12657, EC 2.1.1.64). Catalysed by 2-polyprenyl-6-hydroxyphenyl methylase / 3-demethylubiquinone-9 3-methyltransferase: MTUNDRAET4_3589, MTUNDRAET4_3590.
  Phylloquinone => Phylloquinol. Phylloquinone + NADH + H+ <=> Phylloquinol + NAD+ (R03816, EC 1.6.5.2). Catalysed by NAD(P)H dehydrogenase (quinone): MTUNDRAET4_1470; NAD(P)H dehydrogenase (quinone): wrbA (MTUNDRAET4_2523).
  Menaquinone => Menaquinol. Menaquinone + H+ + NADH <=> Menaquinol + NAD+ (R02964, EC 1.6.5.2). Catalysed by NAD(P)H dehydrogenase (quinone): MTUNDRAET4_1470; NAD(P)H dehydrogenase (quinone): wrbA.
  2-Polyprenyl-6-methoxy-1,4-benzoquinone + S-Adenosyl-L-methionine <=> 2-Polyprenyl-3-methyl-6-methoxy-1,4-benzoquinone + S-Adenosyl-L-homocysteine (R08774). Catalysed by demethylmenaquinone methyltransferase / 2-methoxy-6-polyprenyl-1,4-benzoquinol methylase: ubiE.

This pathway is Ubiquinone and other terpenoid-quinone biosynthesis - Methylocella tundrae.
KEGG pathway mtun00130
Class: Metabolism > Metabolism of cofactors and vitamins
